Reactions with no subsystem in Lysobacter defluvii IMMIB APB 9 DSM 18482
Subsystem of EMBL GEMs Lysobacter defluvii IMMIB APB 9 DSM 18482, a genome-scale metabolic model of Lysobacter defluvii IMMIB APB 9 DSM 18482. It holds 14 reactions and 5 genes.

1. 3 hydroxyacyl CoA dehydratase  3 hydroxydodecanoyl CoA
   (S)-3-Hydroxydodecanoyl-CoA <-> H2O + Trans Dodec 2 enoyl CoA  (cytosol)

2. Glutaredoxin reductase, EC 1.8.4.2
   Glutaredoxin (oxidized) + 2 Reduced glutathione -> Glutaredoxin (reduced) + Oxidized glutathione  (cytosol)
   Genes: WP_027069210.1 or WP_027070291.1

3. SCYSSL
   2 Reduced glutathione + S-Sulfo-L-cysteine <-> L-Cysteine + Oxidized glutathione + H+ + Sulfite  (cytosol)

4. Biomass reaction
   0.000215957 10-Formyltetrahydrofolate + 0.497466 L-Alanine + 0.000215957 S-Adenosyl-L-methionine + 0.286451 L-Arginine + 0.233442 L-Asparagine + 0.233442 L-Aspartate + 52.4155 ATP + 0.00504062 Calcium + 0.00504062 Chloride + 0.000557809 Coenzyme A + 9.68419e-05 Co2+ + 0.129292 CTP + 0.000686609 Cu2+ + 0.0886878 L-Cysteine + 0.0253397 DATP + 0.0261638 DCTP + 0.0261638 DGTP + 0.0253397 DTTP + 0.000215957 Flavin adenine dinucleotide oxidized + 0.00650293 Fe2+ + 0.00756142 Fe3+ + 0.254849 L-Glutamine + 0.254849 L-Glutamate + 0.59329 Glycine + 0.208303 GTP + 47.0666 H2O + 0.0917461 L-Histidine + 0.281354 L-Isoleucine + 0.189029 Potassium + 0.436303 L-Leucine + 0.332324 L-Lysine + 0.148832 L-Methionine + 0.00840103 Magnesium + 0.000215957 5,10-Methylenetetrahydrofolate + 0.000669178 Mn2+ + 9.68419e-05 Menaquinol 8 + 0.00177318 Nicotinamide adenine dinucleotide + 0.000432883 Nicotinamide adenine dinucleotide phosphate + 0.179414 L-Phenylalanine + 0.214074 L-Proline + 0.000215957 Pyridoxal 5'-phosphate + 0.000215957 Riboflavin + 0.208977 L-Serine + 0.004201 Sulfate + 0.000215957 5,6,7,8-Tetrahydrofolate + 0.000215957 Thiamine diphosphate + 0.245675 L-Threonine + 0.0550478 L-Tryptophan + 0.133541 L-Tyrosine + 0.0968419 Undecaprenyl-diphospho-N-acetylmuramoyl-(N-acetylglucosamine)-L-ala-D-glu-meso-2,6-diaminopimeloyl-D-ala-D-ala + 0.139553 UTP + 0.409798 L-Valine + 0.000330231 Zinc -> 52.2462 ADP + 52.2462 H+ + 52.242 Phosphate + 0.749462 Diphosphate  (cytosol)

5. 3 hydroxyacyl CoA dehydrogenase  acetoacetyl CoA
   Acetoacetyl-CoA + H+ + Nicotinamide adenine dinucleotide - reduced <-> Nicotinamide adenine dinucleotide + S 3 Hydroxybutyryl CoA  (cytosol)
   Genes: WP_027068919.1

6. 3 hydroxyacyl CoA dehydratase  3 hydroxybutanoyl CoA
   S 3 Hydroxybutyryl CoA <-> Crotonoyl-CoA + H2O  (cytosol)

7. 2-hydroxyhepta-2,4-diene-1,7-dioate isomerase
   2-Hydroxyhepta-2-4-dienedioate <-> 2-Oxohept-3-ene-1,7-dioate  (cytosol)

8. 3-ketoacyl-CoA thiolase, EC 2.3.1.9
   3-Oxohexanoyl-CoA + Coenzyme A -> Acetyl-CoA + Butanoyl-CoA  (cytosol)
   Genes: WP_027068659.1 or WP_027070482.1

9. Hydroxymethylglutaryl CoA synthase (ir), EC 2.3.3.10
   Acetoacetyl-CoA + Acetyl-CoA + H2O -> Coenzyme A + H+ + Hydroxymethylglutaryl CoA  (cytosol)

10. 3-ketoacyl-CoA thiolase, EC 2.3.1.9
   3-Oxooctanoyl-CoA + Coenzyme A -> Acetyl-CoA + Hexanoyl-CoA (n-C6:0CoA)  (cytosol)
   Genes: WP_027070482.1

11. 3-ketoacyl-CoA thiolase, EC 2.3.1.9
   3-Oxodecanoyl-CoA + Coenzyme A -> Acetyl-CoA + Octanoyl-CoA (n-C8:0CoA)  (cytosol)
   Genes: WP_027070482.1

12. 3-ketoacyl-CoA thiolase, EC 2.3.1.9
   3-Oxododecanoyl-CoA + Coenzyme A -> Acetyl-CoA + Decanoyl-CoA (n-C10:0CoA)  (cytosol)
   Genes: WP_027070482.1

13. 3-ketoacyl-CoA thiolase, EC 2.3.1.9
   3-Oxotetradecanoyl-CoA + Coenzyme A -> Acetyl-CoA + Dodecanoyl-CoA (n-C12:0CoA)  (cytosol)
   Genes: WP_027070482.1

14. 3-ketoacyl-CoA thiolase, EC 2.3.1.9
   3-Oxohexadecanoyl-CoA + Coenzyme A -> Acetyl-CoA + Tetradecanoyl-CoA (n-C14:0CoA)  (cytosol)
   Genes: WP_027070482.1

Genes: WP_027069210.1, WP_027070291.1, WP_027068919.1, WP_027068659.1, WP_027070482.1